Organism: Chlamydomonas schloesseri. Proteins placed by automatic annotation (unreviewed entries).

Member: glucose-1-phosphate adenylyltransferase (EC 2.7.7.27). Genes: HYH02_010538 (A0A835TGI2), HYH02_006813 (A0A835WII7)
  alpha-D-glucose 1-phosphate + ATP + H(+) = ADP-alpha-D-glucose + diphosphate [RHEA:12120]
Member: starch synthase (EC 2.4.1.21). Genes: HYH02_010668 (A0A835THK9), HYH02_007224 (A0A835WI26), HYH02_006869 (A0A835WIX6), HYH02_003402 (A0A835WRN5), HYH02_001799 (A0A835WTX2), HYH02_003439 (A0A836B9Z9)
  [(1->4)-alpha-D-glucosyl](n) + ADP-alpha-D-glucose = [(1->4)-alpha-D-glucosyl](n+1) + ADP + H(+) [RHEA:18189]
Other members. Genes: HYH02_006667 (A0A835SSS4), HYH02_011194 (A0A835T5U1), HYH02_005327 (A0A835WL96)

Pathway: starch biosynthesis (glycan biosynthesis) in Chlamydomonas schloesseri.
